Gut microbiome atlas model msp_0354: Purine metabolism
Organism: unclassified Christensenellaceae-Catabacteriaceae (metagenomic species pangenome msp_0354)
57 reactions.
The model file names no subsystems; reactions are grouped by the subsystem or pathway that their identifiers have in BiGG, VMH, KEGG or MetaCyc, so a group may be only a fragment of its pathway.

1. ATP phosphohydrolase (protein-secreting) (rxn00062), EC 3.6.1.3, 3.6.1.5, 3.6.1.8, 3.6.1.15, 3.6.3.1, 3.6.3.2, 3.6.3.3, 3.6.3.4, 3.6.3.5, 3.6.3.6, 3.6.3.7, 3.6.3.8, 3.6.3.9, 3.6.3.10, 3.6.3.11, 3.6.3.12, 3.6.3.14, 3.6.3.15, 3.6.3.16, 3.6.3.17, 3.6.3.18, 3.6.3.19, 3.6.3.20, 3.6.3.21, 3.6.3.22, 3.6.3.23, 3.6.3.24, 3.6.3.25, 3.6.3.26, 3.6.3.27, 3.6.3.28, 3.6.3.29, 3.6.3.30, 3.6.3.31, 3.6.3.32, 3.6.3.33, 3.6.3.34, 3.6.3.35, 3.6.3.36, 3.6.3.37, 3.6.3.38, 3.6.3.39, 3.6.3.40, 3.6.3.41, 3.6.3.42, 3.6.3.43, 3.6.3.44, 3.6.3.46, 3.6.3.47, 3.6.3.48, 3.6.3.49, 3.6.3.50, 3.6.3.51, 3.6.3.52, 3.6.3.53, 3.6.4.1, 3.6.4.2, 3.6.4.3, 3.6.4.4, 3.6.4.5, 3.6.4.6, 3.6.4.7, 3.6.4.8, 3.6.4.9, 3.6.4.10, 3.6.4.11, 3.6.1.-
   H2O + ATP -> ADP + Phosphate + H+  (cytosol)

2. ATP pyrophosphohydrolase (rxn00063), EC 3.6.1.8
   H2O + ATP -> PPi + AMP  (cytosol)

3. ATP pyrophosphate-lyase (cyclizing) (rxn00065), EC 4.6.1.1
   ATP -> PPi + cAMP  (cytosol)

4. ATP:AMP phosphotransferase (rxn00097), EC 2.7.4.3
   ATP + AMP <-> 2 ADP  (cytosol)

5. ATP:carbamate phosphotransferase (rxn00114), EC 2.7.2.2
   ATP + CO2 + NH3 <-> ADP + H+ + Carbamoylphosphate  (cytosol)

6. Adenosine 5'-monophosphate phosphohydrolase (rxn00132), EC 3.1.3.5, 3.1.3.5
   H2O + AMP -> Phosphate + H+ + Adenosine  (cytosol)

7. Adenosine ribohydrolase (rxn00927), EC 3.2.2.1, 3.2.2.7, 3.2.2.8
   H2O + Adenosine <-> D-Ribose + Adenine  (cytosol)

8. Guanosine ribohydrolase (rxn01226), EC 3.2.2.1, 3.2.2.8
   H2O + Guanosine <-> D-Ribose + Guanine  (cytosol)

9. Inosine ribohydrolase (rxn01299), EC 3.2.2.1, 3.2.2.2, 3.2.2.8
   H2O + Inosine <-> D-Ribose + HYXN  (cytosol)

10. Xanthosine ribohydrolase (rxn01545), EC 3.2.2.1, 3.2.2.8
   H2O + Xanthosine <-> D-Ribose + XAN  (cytosol)

11. XMP:pyrophosphate phosphoribosyltransferase (rxn01544), EC 2.4.2.22, 2.4.2.8
   PRPP + XAN -> PPi + XMP  (cytosol)

12. IMP:NAD+ oxidoreductase (rxn00834), EC 1.1.1.205
   H2O + NAD + IMP <-> NADH + H+ + XMP  (cytosol)

13. Xanthosine-5'-phosphate:ammonia ligase (AMP-forming) (rxn00916), EC 6.3.4.1, 6.3.5.2
   ATP + NH3 + XMP <-> PPi + AMP + H+ + GMP  (cytosol)

14. ATP:(d)GMP phosphotransferase (rxn00239), EC 2.7.4.8
   ATP + GMP <-> ADP + GDP  (cytosol)

15. Guanosine 5'-monophosphate phosphohydrolase (rxn00913), EC 3.1.3.5, 3.1.3.5
   H2O + GMP -> Phosphate + H+ + Guanosine  (cytosol)

16. guanosine:orthophosphate ribosyltransferase (rxn01548), EC 2.4.2.1, 2.4.2.15
   Phosphate + H+ + Guanosine <-> Guanine + Ribose 1-phosphate  (cytosol)

17. GMP:pyrophosphate phosphoribosyltransferase (rxn00915), EC 2.4.2.7, 2.4.2.8, 2.4.2.22
   PRPP + Guanine -> PPi + GMP  (cytosol)

18. Deoxyguanosine:orthophosphate ribosyltransferase (rxn01446), EC 2.4.2.1, 2.4.2.4
   Phosphate + H+ + Deoxyguanosine <-> Guanine + deoxyribose-1-phosphate  (cytosol)

19. Deoxyadenosine:orthophosphate ribosyltransferase (rxn01859), EC 2.4.2.1, 2.4.2.4
   Phosphate + H+ + Deoxyadenosine <-> Adenine + deoxyribose-1-phosphate  (cytosol)

20. AMP:pyrophosphate phosphoribosyltransferase (rxn00139), EC 2.4.2.7, 2.4.2.8
   PRPP + Adenine -> PPi + AMP  (cytosol)

21. Adenine aminohydrolase (rxn00926), EC 3.5.4.2
   H2O + H+ + Adenine -> NH3 + HYXN  (cytosol)

22. IMP:pyrophosphate phosphoribosyltransferase (rxn00836), EC 2.4.2.8
   PRPP + HYXN -> PPi + IMP  (cytosol)

23. Inosine 5'-monophosphate phosphohydrolase (rxn00831), EC 3.1.3.5, 3.1.3.5
   H2O + IMP -> Phosphate + H+ + Inosine  (cytosol)

24. inosine:orthophosphate ribosyltransferase (rxn01358), EC 2.4.2.1, 2.4.2.15
   Phosphate + H+ + Inosine <-> HYXN + Ribose 1-phosphate  (cytosol)

25. Deoxyinosine:orthophosphate ribosyltransferase (rxn01985), EC 2.4.2.1, 2.4.2.4
   Phosphate + H+ + Deoxyinosine <-> HYXN + deoxyribose-1-phosphate  (cytosol)

26. Adenosine:orthophosphate ribosyltransferase (rxn01138), EC 2.4.2.1
   Phosphate + H+ + Adenosine <-> Adenine + Ribose 1-phosphate  (cytosol)

27. Xanthosine:orthophosphate ribosyltransferase (rxn01649), EC 2.4.2.1
   Phosphate + H+ + Xanthosine <-> XAN + Ribose 1-phosphate  (cytosol)

28. IMP:L-aspartate ligase (GDP-forming) (rxn00838), EC 6.3.4.4
   GTP + L-Aspartate + IMP <-> Phosphate + GDP + 2 H+ + Adenylosuccinate  (cytosol)

29. N6-(1,2-Dicarboxyethyl)AMP AMP-lyase (rxn00800), EC 4.3.2.2
   Adenylosuccinate <-> AMP + Fumarate  (cytosol)

30. 1-(5'-Phosphoribosyl)-5-amino-4-(N-succinocarboxamide)-imidazole (rxn03136), EC 4.3.2.2
   SAICAR <-> Fumarate + AICAR  (cytosol)

31. Xanthosine-5'-phosphate:L-glutamine amido-ligase (AMP-forming) (rxn00917), EC 6.3.5.2
   H2O + ATP + L-Glutamine + XMP -> PPi + AMP + L-Glutamate + H+ + GMP  (cytosol)

32. Xanthosine 5'-phosphate phosphohydrolase (rxn01961), EC 3.1.3.5, 3.1.3.5
   H2O + XMP -> Phosphate + H+ + Xanthosine  (cytosol)

33. Guanosine 5'-triphosphate pyrophosphohydrolase (rxn00301), EC 3.6.1.8, 3.6.1.19
   H2O + GTP -> PPi + GMP  (cytosol)

34. ATP:GTP 3'-pyrophosphotransferase (rxn00303), EC 2.7.6.5
   ATP + GTP -> AMP + Guanosine 5'-triphosphate,3'-diphosphate  (cytosol)

35. Guanosine 3'-diphosphate 5'-triphosphate 5'-phosphohydrolase (rxn02449), EC 3.6.1.11, 3.6.1.40
   H2O + Guanosine 5'-triphosphate,3'-diphosphate -> Phosphate + H+ + Guanosine 3',5'-bis(diphosphate)  (cytosol)

36. GTP:pyruvate O2-phosphotransferase (rxn00304), EC 2.7.1.40
   GDP + Phosphoenolpyruvate -> Pyruvate + GTP  (cytosol)

37. GTP pyrophosphate-lyase (cyclizing) (rxn00307), EC 4.6.1.1, 4.6.1.2
   GTP -> PPi + cGMP  (cytosol)

38. 3'-Phosphoadenylylsulfate nucleotidohydrolase (rxn00359), EC 3.6.1.9, 3.6.2.2
   H2O + 3-phosphoadenylylsulfate -> Adenosine 3-5-bisphosphate + Sulfate + H+  (cytosol)

39. Inosine 5'-triphosphate pyrophosphohydrolase (rxn00514), EC 3.6.1.8, 3.6.1.19
   H2O + ITP -> PPi + IMP  (cytosol)

40. ADPribose ribophosphohydrolase (rxn00775), EC 3.6.1.13
   H2O + ADPribose -> AMP + ribose-5-phosphate  (cytosol)

41. 5-Phosphoribosylamine:pyrophosphate phosphoribosyltransferase (rxn00790), EC 2.4.2.14
   H2O + L-Glutamine + PRPP -> PPi + L-Glutamate + 5-Phosphoribosylamine  (cytosol)

42. 5-Phospho-D-ribosylamine:glycine ligase (ADP-forming) (rxn02895), EC 6.3.4.13
   ATP + Glycine + 5-Phosphoribosylamine -> ADP + Phosphate + H+ + GAR  (cytosol)

43. XTP pyrophosphohydrolase (rxn01962), EC 3.6.1.19
   H2O + XTP -> PPi + XMP  (cytosol)

44. 2'-Deoxyinosine-5'-triphosphate pyrophosphohydrolase (rxn02518), EC 3.6.1.19
   H2O + dITP -> PPi + dIMP  (cytosol)

45. 2',3'-Cyclic AMP 3'-nucleotidohydrolase (rxn02521), EC 3.1.4.16
   H2O + 2',3'-Cyclic AMP -> 3'-AMP  (cytosol)

46. 3'-Adenosine monophosphate phosphohydrolase (rxn01139), EC 3.1.3.6
   H2O + 3'-AMP -> Phosphate + H+ + Adenosine  (cytosol)

47. 5'-Phosphoribosylformylglycinamide:L-glutamine amido-ligase (rxn03084), EC 6.3.5.3
   H2O + ATP + L-Glutamine + N-Formyl-GAR -> ADP + Phosphate + L-Glutamate + H+ + 5'-Phosphoribosylformylglycinamidine  (cytosol)

48. 2-(Formamido)-N1-(5-phosphoribosyl)acetamidine cyclo-ligase (rxn02937), EC 6.3.3.1
   ATP + 5'-Phosphoribosylformylglycinamidine <-> ADP + Phosphate + H+ + AIR  (cytosol)

49. 2',3'-Cyclic GMP 3'-nucleotidohydrolase (rxn03483), EC 3.1.4.16
   H2O + 2',3'-Cyclic GMP -> Gp  (cytosol)

50. Guanosine 3'-phosphate phosphohydrolase (rxn01549), EC 3.1.3.6
   H2O + Gp -> Phosphate + H+ + Guanosine  (cytosol)

51. Ribonucleotide reductase: GDP (rxn05233), EC 1.17.4.1
   GDP + trdrd -> H2O + dGDP + trdox  (cytosol)

52. dATP:pyruvate O2-phosphotransferase (rxn01354), EC 2.7.1.40
   Phosphoenolpyruvate + dGDP -> Pyruvate + dGTP  (cytosol)

53. 2'-Deoxyguanosine 5'-triphosphate pyrophosphohydrolase (rxn01351), EC 3.6.1.19
   H2O + dGTP -> PPi + dGMP  (cytosol)

54. 2'-Deoxyguanosine 5'-monophosphate phosphohydrolase (rxn01445), EC 3.1.3.5, 3.1.3.5
   H2O + dGMP -> Phosphate + H+ + Deoxyguanosine  (cytosol)

55. dGTP triphosphohydrolase (rxn01352), EC 3.1.5.1
   H+ + Deoxyguanosine + Triphosphate -> H2O + dGTP  (cytosol)

56. ATP:(d)GMP phosphotransferase (rxn01509), EC 2.7.4.12, 2.7.4.8
   ATP + dGMP <-> ADP + dGDP  (cytosol)

57. Ribonucleotide reductase: GTP (rxn05234), EC 1.17.4.2
   GTP + trdrd -> H2O + dGTP + trdox  (cytosol)